Organism: Arabidopsis thaliana
Source: MapMan bin assignment (MapMan store resource 532)

Coat protein II (COPII) coatomer machinery (30):
- AT1G02620 (Ras-related small GTP-binding family protein)
- AT1G05520 (Sec23/Sec24 protein transport family protein)
- AT1G05785 (Got1/Sft2-like vescicle transport protein family)
- AT1G18830 (Transducin/WD40 repeat-like superfamily protein)
- AT2G21630 (Sec23/Sec24 protein transport family protein)
- AT2G30050 (transducin family protein / WD-40 repeat family protein)
- AT3G01340 (Transducin/WD40 repeat-like superfamily protein)
- AT3G03180 (Got1/Sft2-like vescicle transport protein family)
- AT3G23660 (Sec23/Sec24 protein transport family protein)
- AT3G49420 (Got1/Sft2-like vescicle transport protein family)
- AT3G62560 (Ras-related small GTP-binding family protein)
- AT3G63460 (transducin family protein / WD-40 repeat family protein)
- AT4G14160 (Sec23/Sec24 protein transport family protein)
- AT4G26550 (Got1/Sft2-like vescicle transport protein family)
- AT4G32640 (Sec23/Sec24 protein transport family protein)
- AT5G01430 (Got1/Sft2-like vescicle transport protein family)
- AT5G23550 (Got1/Sft2-like vescicle transport protein family)
- AT5G24170 (Got1/Sft2-like vescicle transport protein family)
- AT5G43670 (Sec23/Sec24 protein transport family protein)
- AT5G47480 (RGPR-like protein)
- AT5G47490 (RGPR-like protein)
- AT5G50550 (Transducin/WD40 repeat-like superfamily protein)
- AT5G50650 (Transducin/WD40 repeat-like superfamily protein)
- AT5G56020 (Got1/Sft2-like vescicle transport protein family)
- CEF (uncharacterized protein)
- ERMO2 (Sec23/Sec24 protein transport family protein)
- SAR1B (secretion-associated RAS 1B)
- SAR2 (secretion-associated RAS super family 2)
- SARA1A (secretion-associated RAS super family 1)
- STL2P (SEC12P-like 2 protein)

Protein cargo receptor activities (17):
AT1G09580, AT1G12340, AT1G12390, AT1G14010, AT1G26690, AT1G57620, AT1G62880, AT1G69460, AT2G03040, AT2G03290, AT3G10780, AT3G12180, AT3G22845, AT3G29070, AT4G12090, p24beta2, p24delta5

Tethering (6):
AT1G51160, AT1G80500, AT3G05000, AT5G02280, AT5G54750, AT5G58030

Vacuolar protein sorting (18):
AT1G22670, AT1G35625, AT1G35630, AT1G71980, AT4G09560, COV1, GRV2, LCV1, LCV2, LCV3, RMR1, VSR1, VSR2, VSR3, VSR4, VSR5, VSR6, VSR7

MapMan bin: Vesicle trafficking > anterograde trafficking
Identifier: 22.1
Parent bin: Vesicle trafficking
Child terms with annotated genes: Vesicle trafficking > anterograde trafficking > Coat protein II (COPII) coatomer machinery (30); Vesicle trafficking > anterograde trafficking > protein cargo receptor activities (17); Vesicle trafficking > anterograde trafficking > vesicle tethering (6); Vesicle trafficking > anterograde trafficking > vacuolar protein sorting (18)
